Glycerol degradation via glycerol kinase pathway in Chinchilla lanigera

Class: Polyol metabolism. Proteins placed by automatic annotation (unreviewed entries).

Sub-pathway: sn-glycerol 3-phosphate from glycerol
Step 1 of 1: glycerol kinase (EC 2.7.1.30). Genes: GK5 (A0A8C2YKJ3)
  glycerol + ATP = sn-glycerol 3-phosphate + ADP + H(+) [RHEA:21644]

Not placed at a step:
Other members. Genes: Gk (A0A8C2UG33)
